Organism: Mus musculus (translated from human by orthology)
Evidence: text mining, prediction, high-throughput screens or automatic expansion of pathway diagrams; not curated as such by hand

Text-mined or predicted regulation:
Transcription factors without a cited paper, each regulates transcription of [this gene product]: Atf2, Bach2, Bcl11a, Bcl6, Cbx2, Ebf1, Erg, Gabpa, Grhl2, Irf4, Maf, Myb, Myod1, Nfic, Nr4a1, Pax5, Rbpj, Snai2, Stat5b, Tbx21, Tcf12, Tcf3, Terf2, Tfap4, Tp63, Znf207 [ReMap, DoRothEA confidence D]; Cebpa, Ctcf, Egr1, Esr1, Foxa1, Foxp1, Gata2, Gata3, Hnf4a, Mitf, Tal1, Tfap2c, Tp53 [PAZAR, DoRothEA confidence D]; Ets1 [ARACNe-GTEx, PAZAR, DoRothEA confidence D]; Fli1, Lyl1, Runx1, Runx3, Spi1 [ARACNe-GTEx, ReMap, DoRothEA confidence C]; Stat1 [PAZAR, ReMap, DoRothEA confidence B]

Target: Cmtm7
Identifier: Q9ESD6
Protein name: CKLF-like MARVEL transmembrane domain-containing protein 7